Organism: Cenchrus purpureus
Source: MapMan bin assignment (PLAZA 5.0)

Envelope to bridging (4):
GWHGAORA001437, GWHGAORA014680, GWHGAORA034550, GWHGAORA064418

Movement (18):
GWHGAORA022641, GWHGAORA061975, GWHGAORA015547, GWHGAORA058533, GWHGAORA039842, GWHGAORA058499, GWHGAORA040609, GWHGAORA005003, GWHGAORA039866, GWHGAORA041895, GWHGAORA058558, GWHGAORA007735, GWHGAORA048047, GWHGAORA034357, GWHGAORA033064, GWHGAORA004927, GWHGAORA011841, GWHGAORA040592

Shape determination (14):
GWHGAORA020995, GWHGAORA032515, GWHGAORA063436, GWHGAORA031470, GWHGAORA015550, GWHGAORA043845, GWHGAORA004407, GWHGAORA045638, GWHGAORA030731, GWHGAORA044945, GWHGAORA057228, GWHGAORA058531, GWHGAORA060438, GWHGAORA029237

MapMan bin: Cytoskeleton organisation > nuclear dynamics
Identifier: 20.4
Parent bin: Cytoskeleton organisation
Child terms with annotated genes: Cytoskeleton organisation > nuclear dynamics > nuclear envelope to cytoskeleton bridging (4); Cytoskeleton organisation > nuclear dynamics > nuclear movement (18); Cytoskeleton organisation > nuclear dynamics > nuclear shape determination (14)
